Organism: Actinidia chinensis
Source: MapMan bin assignment (PLAZA 5.0)

Genes assigned to this bin (1):
- Actinidia15483

MapMan bin: Phytohormone action > jasmonic acid > biosynthesis > OPC-8:CoA synthetase (ACS)
Identifier: 11.7.1.7
Parent bin: Phytohormone action > jasmonic acid > biosynthesis
